Organism: Chondrus crispus
Source: MapMan bin assignment (Mercator4 X4, Ensembl Plants 39)

Genes assigned to this bin (1):
- CHC_T00003694001 (hypothetical protein)

MapMan bin: Protein degradation > peptidase families > metallopeptidase activities > M48 families > STE24 zinc metalloprotease
Identifier: 19.5.5.5.2
Parent bin: Protein degradation > peptidase families > metallopeptidase activities > M48 families
